Organism: Chryseobacterium aquifrigidense. Proteins placed by automatic annotation (unreviewed entries).

Sub-pathway: L-leucine from 3-methyl-2-oxobutanoate
Step 2 of 4: 3-isopropylmalate dehydratase (EC 4.2.1.33). Genes: leuC (FB551_1170, A0A543EIU0), leuD (FB551_1171, A0A543EIU9)
  (2R,3S)-3-isopropylmalate = (2S)-2-isopropylmalate [RHEA:32287]
Step 3 of 4: 3-isopropylmalate dehydrogenase (EC 1.1.1.85). Genes: leuB (FB551_1172, A0A543EIT3)
  (2R,3S)-3-isopropylmalate + NAD(+) = 4-methyl-2-oxopentanoate + CO2 + NADH [RHEA:32271]
Step 4 of 4: branched-chain-amino-acid transaminase (EC 2.6.1.42). Genes: ilvE (FB551_0244, A0A543EG67)
  L-leucine + 2-oxoglutarate = 4-methyl-2-oxopentanoate + L-glutamate [RHEA:18321]
  L-isoleucine + 2-oxoglutarate = (S)-3-methyl-2-oxopentanoate + L-glutamate [RHEA:24801]
  L-valine + 2-oxoglutarate = 3-methyl-2-oxobutanoate + L-glutamate [RHEA:24813]
Step 4 of 4: branched-chain-amino-acid transaminase (EC 2.6.1.42). Genes: FB551_0824 (A0A543EHT5)
  L-valine + 2-oxoglutarate = 3-methyl-2-oxobutanoate + L-glutamate [RHEA:24813]
  L-leucine + 2-oxoglutarate = 4-methyl-2-oxopentanoate + L-glutamate [RHEA:18321]
  L-isoleucine + 2-oxoglutarate = (S)-3-methyl-2-oxopentanoate + L-glutamate [RHEA:24801]

Pathway: L-leucine biosynthesis (amino-acid biosynthesis) in Chryseobacterium aquifrigidense.
